Folate biosynthesis in Caldimonas brevitalea
Subsystem of KBase model GCF_001017435.1, a genome-scale metabolic model of Caldimonas brevitalea. It holds 13 reactions and 19 genes.
The model file names no subsystems; reactions are grouped by the subsystem or pathway that their identifiers have in BiGG, VMH, KEGG or MetaCyc, so a group may be only a fragment of its pathway.

1. chorismate:L-glutamine aminotransferase, EC 2.6.1.85
   L-Glutamine + Chorismate ⇌ L-Glutamate + ADC  (cytosol)
   Genes: (AAW51_RS24625 and AAW51_RS13635 and AAW51_RS16900 and AAW51_RS16905) or (AAW51_RS24625 and AAW51_RS13635) or (AAW51_RS16905 and AAW51_RS13640 and AAW51_RS16900 and AAW51_RS08585)
   KEGG R01716

2. 7,8-dihydropteroate:L-glutamate ligase (ADP-forming), EC 6.3.2.12, 6.3.2.17
   ATP + L-Glutamate + Dihydropteroate → ADP + Phosphate + H+ + Dihydrofolate  (cytosol)
   Genes: AAW51_RS07965
   KEGG R02237

3. Tetrahydrofolate:L-glutamate gamma-ligase (ADP-forming), EC 6.3.2.17
   ATP + L-Glutamate + Tetrahydrofolate → ADP + Phosphate + H+ + THF-L-glutamate  (cytosol)
   Genes: AAW51_RS07965
   KEGG R00942

4. 4-amino-4-deoxychorismate pyruvate-lyase, EC 4.1.3.38
   ADC → Pyruvate + H+ + ABEE  (cytosol)
   Genes: AAW51_RS08585 and AAW51_RS13640 and AAW51_RS16970
   KEGG R05553

5. 2-amino-4-hydroxy-6-hydroxymethyl-7,8-dihydropteridine-diphosphate:4-aminobenzoate 2-amino-4-hydroxydihydropteridine-6-methenyltransferase, EC 2.5.1.15
   ABEE + 2-Amino-4-hydroxy-6-hydroxymethyl-7-8-dihydropteridinediphosphate → PPi + H+ + Dihydropteroate  (cytosol)
   Genes: AAW51_RS11095
   KEGG R03067

6. 2-amino-4-hydroxy-6-hydroxymethyl-7,8-dihydropteridine:4-aminobenzoate 2-amino-4-hydroxydihydropteridine-6-methenyltransferase, EC 2.5.1.15
   ABEE + 6-hydroxymethyl dihydropterin ⇌ H2O + Dihydropteroate  (cytosol)
   Genes: AAW51_RS11095
   KEGG R03066

7. GTP 8,9-hydrolase, EC 3.5.4.16
   H2O + GTP → Formamidopyrimidine nucleoside triphosphate  (cytosol)
   Genes: AAW51_RS06270 or AAW51_RS07105
   KEGG R00428

8. formamidopyrimidine nucleoside triphosphate amidohydrolase, EC 3.5.4.16
   H2O + Formamidopyrimidine nucleoside triphosphate ⇌ Formate + H+ + 2,5-Diaminopyrimidine nucleoside triphosphate  (cytosol)
   Genes: AAW51_RS06270 or AAW51_RS07105
   KEGG R05046

9. 2,5-Diaminopyrimidine nucleoside triphosphate mutase, EC 3.5.4.16
   2,5-Diaminopyrimidine nucleoside triphosphate ⇌ 2,5-Diamino-6-(5'-triphosphoryl-3',4'-trihydroxy-2'-oxopentyl)- amino-4-oxopyrimidine  (cytosol)
   Genes: AAW51_RS06270 or AAW51_RS07105
   KEGG R05048

10. 2-Amino-4-hydroxy-6-(erythro-1,2,3-trihydroxypropyl) dihydropteridine triphosphate hydrolase, EC 3.5.4.16
   2,5-Diamino-6-(5'-triphosphoryl-3',4'-trihydroxy-2'-oxopentyl)- amino-4-oxopyrimidine → H2O + 7,8-Dihydroneopterin 3'-triphosphate  (cytosol)
   Genes: AAW51_RS06270 or AAW51_RS07105
   KEGG R04639

11. 2-Amino-4-hydroxy-6-(erythro-1,2,3-trihydroxypropyl) dihydropteridine triphosphate phosphohydrolase (alkaline optimum), EC 3.1.3.1
   3 H2O + 7,8-Dihydroneopterin 3'-triphosphate → 3 Phosphate + 3 H+ + Dihydroneopterin  (cytosol)
   Genes: AAW51_RS27815 and AAW51_RS20385 and AAW51_RS15910 and AAW51_RS06965 and AAW51_RS08290 and AAW51_RS00760 and AAW51_RS22470
   KEGG R04620

12. 2-amino-4-hydroxy-6-(D-erythro-1,2,3-trihydroxypropyl)-7,8-dihydropteridine glycolaldehyde-lyase, EC 4.1.2.25
   Dihydroneopterin → Glycolaldehyde + 6-hydroxymethyl dihydropterin  (cytosol)
   KEGG R03504

13. ATP:2-amino-4-hydroxy-6-hydroxymethyl-7,8-dihydropteridine 6'-pyrophosphotransferase, EC 2.7.6.3
   ATP + 6-hydroxymethyl dihydropterin ⇌ AMP + H+ + 2-Amino-4-hydroxy-6-hydroxymethyl-7-8-dihydropteridinediphosphate  (cytosol)
   Genes: AAW51_RS18750
   KEGG R03503